MapMan bin: Amino acid metabolism > biosynthesis > aspartate family > aspartate-derived amino acids > methionine > salvage pathway > methylthioadenosine nucleosidase (MTN)
Species: Magnolia biondii
Database: MapMan bin assignment (PLAZA 5.0)
Identifier: 4.1.2.2.6.4.1
Parent bin: Amino acid metabolism > biosynthesis > aspartate family > aspartate-derived amino acids > methionine > salvage pathway

Genes assigned to this bin (1):
- MBI09_g11914_MAGBIO
